Clusters of the STRING functional association network
Organism: Coffea canephora

Ascorbate and aldarate metabolism: A0A068TLR7, A0A068TN00, A0A068TUU1, A0A068TYN8, A0A068TYV4, A0A068TZD0, A0A068TZP1, A0A068U0H0, A0A068U0M1, A0A068U1C7, A0A068U939, A0A068UAP2, A0A068UBC7, A0A068UBJ8, A0A068UD45, A0A068UDM9, A0A068UGH3, A0A068UMJ2, A0A068UMU7, A0A068URN4, A0A068UU43, A0A068UZ43, A0A068UZI7, A0A068V161, A0A068V493, A0A068V6Q0, A0A068VDA0, A0A068VJQ7
Class I peroxidase, and L-ascorbic acid metabolic process: A0A068TLR7, A0A068TN00, A0A068TUU1, A0A068TYV4, A0A068TZD0, A0A068TZP1, A0A068U0H0, A0A068U0M1, A0A068U1C7, A0A068U939, A0A068UBC7, A0A068UBJ8, A0A068UD45, A0A068UGH3, A0A068UMJ2, A0A068UMU7, A0A068URN4, A0A068UU43, A0A068UZ43, A0A068V161, A0A068V493, A0A068V6Q0, A0A068VDA0
WRKY transcription factor, plant, and Expansin: A0A068TMH6, A0A068TQE8, A0A068TR87, A0A068TTU0, A0A068TVN7, A0A068TVV4, A0A068TY02, A0A068TYC3, A0A068TYH9, A0A068U698, A0A068U6D8, A0A068U6E7, A0A068U789, A0A068U7U3, A0A068U911, A0A068U994, A0A068UBJ0, A0A068UCA0, A0A068UCA4, A0A068UCE8, A0A068UFM0, A0A068UKL8, A0A068ULE9, A0A068UME3, A0A068UXT1, A0A068UXX7, A0A068UY66, A0A068UYZ8, A0A068UZ04, A0A068UZA7, A0A068V411, A0A068V5W4, A0A068V7J1, A0A068VBF4, A0A068VBS9, A0A068VDW9, A0A068VGU7, A0A068VGV0, A0A068VMB8
Mixed, incl. D-arabinono-1,4-lactone oxidase , and Ascorbate oxidase homologue, second cupredoxin domain: A0A068TN00, A0A068U0M1, A0A068U1C7, A0A068U939, A0A068UBC7, A0A068UBJ8, A0A068UD45, A0A068UGH3, A0A068UMJ2, A0A068V161, A0A068V6Q0, A0A068VDA0
Mixed, incl. Ascorbate oxidase homologue, second cupredoxin domain, and L-gulonolactone oxidase, plant: A0A068U0M1, A0A068U939, A0A068UBC7, A0A068UGH3, A0A068UMJ2, A0A068V6Q0, A0A068VDA0
WRKY transcription factor, plant, and VQ motif-containing protein 8/17/18/20/21/25: A0A068TMH6, A0A068TR87, A0A068TTU0, A0A068TVN7, A0A068TVV4, A0A068TY02, A0A068TYC3, A0A068TYH9, A0A068U698, A0A068U6D8, A0A068U6E7, A0A068U7U3, A0A068U911, A0A068UBJ0, A0A068UCA0, A0A068UCE8, A0A068UFM0, A0A068UKL8, A0A068UME3, A0A068UXX7, A0A068UY66, A0A068UYZ8, A0A068UZ04, A0A068UZA7, A0A068V411, A0A068V5W4, A0A068VBF4, A0A068VBS9, A0A068VDW9, A0A068VGU7, A0A068VGV0, A0A068VMB8
WRKY transcription factor, plant, and VQ motif-containing protein 8/17/18/20/21/25: A0A068TVV4, A0A068TYC3, A0A068TYH9, A0A068U698, A0A068U6E7, A0A068U7U3, A0A068U911, A0A068UBJ0, A0A068UCE8, A0A068UFM0, A0A068UKL8, A0A068UME3, A0A068UXX7, A0A068UZ04, A0A068UZA7, A0A068V411, A0A068VBS9, A0A068VGU7, A0A068VGV0, A0A068VMB8
Ascorbate glutathione cycle, and Monodehydroascorbate reductase (NADH) activity: A0A068TLR7, A0A068TUU1, A0A068TZD0, A0A068URN4, A0A068UU43, A0A068V493
Mixed, incl. VQ motif-containing protein 8/17/18/20/21/25, and WRKY transcription factor, plant: A0A068TVV4, A0A068TYC3, A0A068TYH9, A0A068U698, A0A068U6E7, A0A068U911, A0A068UBJ0, A0A068UFM0, A0A068UXX7, A0A068UZ04, A0A068V411, A0A068VBS9, A0A068VGV0, A0A068VMB8
Mixed, incl. Ascorbate oxidase homologue, first cupredoxin domain, and Xylanase inhibitor I-like: A0A068TLB9, A0A068U1R1, A0A068U2A8, A0A068U4X2, A0A068U8J0, A0A068UFT0, A0A068V3I1, A0A068V6Y3, A0A068VKK1, A0A068VNG8
Ascorbate oxidase homologue, first cupredoxin domain, and Pepsin-like domain, plant: A0A068U1R1, A0A068U2A8, A0A068U8J0, A0A068V3I1, A0A068V6Y3
VQ motif-containing protein 8/17/18/20/21/25, and WRKY transcription factor, plant: A0A068TVV4, A0A068U6E7, A0A068U911, A0A068VBS9, A0A068VGV0
Mixed, incl. Histidine phosphotransfer kinase activity, and ABC-2 family transporter protein: A0A068U020, A0A068U5W1, A0A068V005, A0A068V0I3, A0A068V5J5
Mixed, incl. Lipid transport, and TLC ATP/ADP transporter: A0A068TN16, A0A068TQ28, A0A068TQ99, A0A068TUA7, A0A068TWN5, A0A068UCN7, A0A068UMI5, A0A068UVH5, A0A068V6B1, A0A068VAQ5, A0A068VI62
Lipid transport, and TLC ATP/ADP transporter: A0A068TN16, A0A068TQ28, A0A068TQ99, A0A068TWN5, A0A068UCN7, A0A068VAQ5
Mixed, incl. Ammonium transporter, and Nitrate transmembrane transport: A0A068TMS9, A0A068TNS5, A0A068TTI6, A0A068TTJ1, A0A068TUK5, A0A068TUL1, A0A068TVH2, A0A068TXT3, A0A068TY96, A0A068U0Y4, A0A068U127, A0A068U5B1, A0A068U6K6, A0A068U707, A0A068U7R4, A0A068U7V2, A0A068U8C6, A0A068UB26, A0A068UCQ0, A0A068UD14, A0A068UDB0, A0A068UDG3, A0A068UE08, A0A068UER9, A0A068UFK3, A0A068UFU4, A0A068UFX6, A0A068UGP2, A0A068ULQ3, A0A068UNU3, A0A068UQB0, A0A068UQC2, A0A068UQL5, A0A068URZ5, A0A068UX88, A0A068UY55, A0A068UYM9, A0A068V115, A0A068V170, A0A068V514, A0A068V5R5, A0A068V6W7, A0A068V7H3, A0A068V8N9, A0A068VEY5, A0A068VHD2, A0A068VHM7, A0A068VJZ3, A0A068VK80, A0A068VN77
Mixed, incl. Ammonium transporter, and Nitrate transmembrane transport: A0A068TMS9, A0A068TTI6, A0A068TUK5, A0A068TUL1, A0A068TVH2, A0A068TY96, A0A068U0Y4, A0A068U127, A0A068U5B1, A0A068U6K6, A0A068U707, A0A068U7R4, A0A068U7V2, A0A068U8C6, A0A068UB26, A0A068UCQ0, A0A068UD14, A0A068UDB0, A0A068UE08, A0A068UER9, A0A068UFK3, A0A068UFU4, A0A068UFX6, A0A068UGP2, A0A068ULQ3, A0A068UNU3, A0A068UQC2, A0A068UQL5, A0A068URZ5, A0A068UX88, A0A068UY55, A0A068UYM9, A0A068V170, A0A068V514, A0A068V7H3, A0A068V8N9, A0A068VEY5, A0A068VHM7, A0A068VJZ3, A0A068VK80
Mixed, incl. Ammonium transporter, and Nitrate transmembrane transport: A0A068TMS9, A0A068TTI6, A0A068TUK5, A0A068TUL1, A0A068TVH2, A0A068U0Y4, A0A068U127, A0A068U5B1, A0A068U6K6, A0A068U707, A0A068U7R4, A0A068U7V2, A0A068U8C6, A0A068UB26, A0A068UCQ0, A0A068UD14, A0A068UDB0, A0A068UE08, A0A068UER9, A0A068UFK3, A0A068UFU4, A0A068UFX6, A0A068UGP2, A0A068ULQ3, A0A068UNU3, A0A068UQC2, A0A068UQL5, A0A068UX88, A0A068UY55, A0A068UYM9, A0A068V170, A0A068V514, A0A068V7H3, A0A068V8N9, A0A068VEY5
Ammonium transporter, and Nitrate transmembrane transport: A0A068TTI6, A0A068TVH2, A0A068U0Y4, A0A068U5B1, A0A068U6K6, A0A068U707, A0A068U7R4, A0A068U7V2, A0A068U8C6, A0A068UB26, A0A068UCQ0, A0A068UD14, A0A068UDB0, A0A068UE08, A0A068UER9, A0A068UFK3, A0A068UFU4, A0A068UFX6, A0A068UGP2, A0A068ULQ3, A0A068UNU3, A0A068UQC2, A0A068UY55, A0A068UYM9, A0A068V514, A0A068V8N9
Ammonium transporter, and Response to nitrate: A0A068TTI6, A0A068U0Y4, A0A068U6K6, A0A068U707, A0A068U7R4, A0A068U7V2, A0A068U8C6, A0A068UB26, A0A068UD14, A0A068UE08, A0A068UER9, A0A068UFU4, A0A068UFX6, A0A068UGP2, A0A068ULQ3, A0A068UNU3, A0A068UY55, A0A068UYM9, A0A068V514, A0A068V8N9
Ammonium transporter: A0A068TTI6, A0A068U6K6, A0A068U707, A0A068U7R4, A0A068U8C6, A0A068UB26, A0A068UD14, A0A068UE08, A0A068UGP2, A0A068ULQ3, A0A068V8N9
Ammonium homeostasis, and Regulation of nitrogen utilization: A0A068U6K6, A0A068U707, A0A068UD14, A0A068ULQ3, A0A068V8N9
Cellular response to nitrate, and High-affinity nitrate transporter: A0A068U0Y4, A0A068UER9, A0A068UFU4, A0A068UY55, A0A068UYM9
Chloride, and Asparaginyl endopeptidase: A0A068TUK5, A0A068TUL1, A0A068UQL5, A0A068V7H3, A0A068VEY5
Mixed, incl. Expansin, and Cajal body: A0A068TYC3, A0A068TYH9, A0A068UBJ0, A0A068UFM0, A0A068UXX7, A0A068V411
Mixed, incl. Magnesium transporter NIPA, and Cytochrome b561 and DOMON domain-containing protein: A0A068TNS5, A0A068TTJ1, A0A068TXT3, A0A068V5R5, A0A068VHD2
Mixed, incl. QUIRKY-like, second C2 domain, and Kelch repeat type 1: A0A068TMN7, A0A068TMV5, A0A068TNE0, A0A068TQ47, A0A068TQT4, A0A068TRU7, A0A068TSI6, A0A068TTS7, A0A068TUS8, A0A068TVD5, A0A068TVS0, A0A068TVU2, A0A068TWD5, A0A068TWI2, A0A068TYD9, A0A068TYL6, A0A068U2R2, A0A068UAT6, A0A068UJF3, A0A068UKS6, A0A068UMS1, A0A068UMU6, A0A068UNK4, A0A068UPC2, A0A068UPZ6, A0A068UQJ1, A0A068UQU3, A0A068UQY0, A0A068UQZ3, A0A068UR73, A0A068US21, A0A068UUI5, A0A068UUU4, A0A068UV05, A0A068UVN3, A0A068UWY0, A0A068UXJ2, A0A068UY20, A0A068V2H0, A0A068V2R0, A0A068V6J6, A0A068V6M7, A0A068V7P1, A0A068V840, A0A068V9N4, A0A068VAD0, A0A068VB51, A0A068VBS3, A0A068VCE3, A0A068VD49, A0A068VDG4, A0A068VG99, A0A068VGX0, A0A068VIB0, A0A068VIE7, A0A068VIP0, A0A068VLA7, A0A068VM72
Mixed, incl. QUIRKY-like, second C2 domain, and Kelch repeat type 1: A0A068TMN7, A0A068TMV5, A0A068TNE0, A0A068TQT4, A0A068TRU7, A0A068TSI6, A0A068TVS0, A0A068TVU2, A0A068TWI2, A0A068TYD9, A0A068U2R2, A0A068UAT6, A0A068UJF3, A0A068UKS6, A0A068UMS1, A0A068UMU6, A0A068UNK4, A0A068UPC2, A0A068UPZ6, A0A068UQJ1, A0A068UQU3, A0A068UQY0, A0A068UQZ3, A0A068UR73, A0A068US21, A0A068UUI5, A0A068UUU4, A0A068UVN3, A0A068UWY0, A0A068UXJ2, A0A068UY20, A0A068V6J6, A0A068V6M7, A0A068V7P1, A0A068V840, A0A068V9N4, A0A068VAD0, A0A068VB51, A0A068VBS3, A0A068VCE3, A0A068VD49, A0A068VDG4, A0A068VG99, A0A068VGX0, A0A068VIE7, A0A068VIP0, A0A068VLA7, A0A068VM72
Mixed, incl. QUIRKY-like, second C2 domain, and TLC domain-containing protein At5g14285-like: A0A068TMN7, A0A068TMV5, A0A068TNE0, A0A068TQT4, A0A068TRU7, A0A068TSI6, A0A068TVS0, A0A068TVU2, A0A068TWI2, A0A068TYD9, A0A068U2R2, A0A068UJF3, A0A068UKS6, A0A068UMS1, A0A068UMU6, A0A068UNK4, A0A068UPZ6, A0A068UQU3, A0A068UQY0, A0A068UQZ3, A0A068UR73, A0A068UUI5, A0A068UUU4, A0A068UVN3, A0A068UWY0, A0A068UXJ2, A0A068UY20, A0A068V6M7, A0A068V7P1, A0A068V9N4, A0A068VAD0, A0A068VB51, A0A068VBS3, A0A068VDG4, A0A068VG99, A0A068VIE7, A0A068VIP0, A0A068VLA7, A0A068VM72
Mixed, incl. QUIRKY-like, second C2 domain, and TLC domain-containing protein At5g14285-like: A0A068TMN7, A0A068TNE0, A0A068TSI6, A0A068TVS0, A0A068TVU2, A0A068TWI2, A0A068TYD9, A0A068U2R2, A0A068UJF3, A0A068UMU6, A0A068UNK4, A0A068UQY0, A0A068UQZ3, A0A068UR73, A0A068UVN3, A0A068UWY0, A0A068UXJ2, A0A068UY20, A0A068V9N4, A0A068VAD0, A0A068VB51, A0A068VBS3, A0A068VDG4, A0A068VG99, A0A068VIE7, A0A068VLA7, A0A068VM72
Mixed, incl. QUIRKY-like, third C2 domain, and TLC domain-containing protein At5g14285-like: A0A068TMN7, A0A068TNE0, A0A068TVS0, A0A068TVU2, A0A068TYD9, A0A068U2R2, A0A068UJF3, A0A068UMU6, A0A068UNK4, A0A068UR73, A0A068UVN3, A0A068UWY0, A0A068UXJ2, A0A068UY20, A0A068V9N4, A0A068VAD0, A0A068VB51, A0A068VBS3, A0A068VDG4, A0A068VIE7, A0A068VM72
Mixed, incl. TLC domain-containing protein At5g14285-like, and Cupin domain: A0A068TNE0, A0A068TVU2, A0A068UNK4, A0A068UVN3, A0A068UWY0, A0A068UY20, A0A068VAD0, A0A068VB51, A0A068VIE7, A0A068VM72
Mixed, incl. Kelch motif, and Kelch-type beta propeller: A0A068UVN3, A0A068UWY0, A0A068VB51, A0A068VIE7, A0A068VM72
Mixed, incl. TLC domain-containing protein At5g14285-like, and Auxin-binding protein: A0A068TVS0, A0A068UR73, A0A068UXJ2, A0A068V9N4, A0A068VDG4
Mixed, incl. Protein NDR1-like, and NPH3/RPT2-like family: A0A068TMV5, A0A068TRU7, A0A068UPZ6, A0A068UUI5, A0A068VIP0
WRKY transcription factor, plant: A0A068U7U3, A0A068UCE8, A0A068UKL8, A0A068UME3, A0A068UZA7, A0A068VGU7
Mixed, incl. Auxin-binding protein, and Kelch repeat F-box protein SAGL1-like: A0A068UQJ1, A0A068US21, A0A068V840, A0A068VCE3, A0A068VGX0
Mixed, incl. Nucleoside transporter, and Acquisition of seed longevity: A0A068TQ47, A0A068TTS7, A0A068TWD5, A0A068TYL6, A0A068UV05, A0A068V2R0
Mixed, incl. Kunitz inhibitor STI-like superfamily, and IRK-interacting protein-like: A0A068TLW5, A0A068TM07, A0A068TQF2, A0A068TRI2, A0A068TRI7, A0A068TVG1, A0A068U2U8, A0A068U8R5, A0A068UCH0, A0A068UGU2, A0A068UJ79, A0A068UK43, A0A068UMX1, A0A068UNJ6, A0A068UTR3, A0A068UUI6, A0A068UUY4, A0A068UWG1, A0A068UXY5, A0A068UYI3, A0A068UYW2, A0A068V1S4, A0A068V2J3, A0A068V4R2, A0A068V8T8, A0A068VB63, A0A068VEI5, A0A068VF63, A0A068VFY0, A0A068VIX1, A0A068VLI0, A0A068VM09, A0A068VPA9
Mostly uncharacterized, incl. Kunitz inhibitor STI-like superfamily, and IRK-interacting protein-like: A0A068TLW5, A0A068TM07, A0A068TQF2, A0A068TRI7, A0A068U2U8, A0A068UCH0, A0A068UGU2, A0A068UJ79, A0A068UMX1, A0A068UNJ6, A0A068UUI6, A0A068UUY4, A0A068UWG1, A0A068UYI3, A0A068UYW2, A0A068V1S4, A0A068V4R2, A0A068V8T8, A0A068VB63, A0A068VFY0, A0A068VIX1, A0A068VLI0
